Secondary metabolism > terpenoids > carotenoid biosynthesis > xanthophylls > zeaxanthin epoxidase (ZEP)
Setaria italica, MapMan bin assignment (PLAZA 5.0)

Identifier: 9.1.6.2.3
Parent bin: Secondary metabolism > terpenoids > carotenoid biosynthesis > xanthophylls

Genes assigned to this bin (2):
- Seita.7G116400
- Seita.7G116800
